KBase model GCF_000340865.1: Glycerophospholipid metabolism
Organism: Candidatus Kinetoplastidibacterium stringomonadis TCC290E
39 reactions and 7 genes.
The model file names no subsystems; reactions are grouped by the subsystem or pathway that their identifiers have in BiGG, VMH, KEGG or MetaCyc, so a group may be only a fragment of its pathway.

1. sn-Glycerol-3-phosphate:NADP+ 2-oxidoreductase (rxn00612_c0), EC 1.1.1.94
   NADP + Glycerol-3-phosphate <-> NADPH + H+ + Glycerone-phosphate  (cytosol)
   Genes: CONE_RS03180

2. sn-Glycerol-3-phosphate:NAD+ 2-oxidoreductase (rxn00611_c0), EC 1.1.1.8, 1.1.1.94
   NAD + Glycerol-3-phosphate <-> NADH + H+ + Glycerone-phosphate  (cytosol)
   Genes: CONE_RS03180

3. glycerol-3-phosphate acyltransferase (C18:0) (rxn08551_c0), EC 2.3.1.15
   H+ + Glycerol-3-phosphate + Octadecanoyl-ACP -> ACP + 1-octadecanoyl-sn-glycerol 3-phosphate  (cytosol)
   Genes: CONE_RS02310 and CONE_RS01350

4. 1-octadecanoyl-sn-glycerol 3-phosphate O-acyltransferase (n-C18:0) (rxn08088_c0), EC 2.3.1.51
   2 H+ + Octadecanoyl-ACP + 1-octadecanoyl-sn-glycerol 3-phosphate -> ACP + 1,2-dioctadecanoyl-sn-glycerol 3-phosphate  (cytosol)
   Genes: CONE_RS02820

5. CDP-diacylglycerol synthetase (n-C18:0) (rxn08311_c0), EC 2.7.7.41
   CTP + 1,2-dioctadecanoyl-sn-glycerol 3-phosphate <-> PPi + H+ + CDP-1,2-dioctadecanoylglycerol  (cytosol)
   Genes: CONE_RS01640

6. Phosphatidylglycerol synthase (n-C18:0) (rxn09113_c0), EC 2.7.8.5
   Glycerol-3-phosphate + CDP-1,2-dioctadecanoylglycerol <-> CMP + Phosphatidylglycerophosphate dioctadecanoyl  (cytosol)
   Genes: CONE_RS00935

7. phosphatidylglycerol phosphate phosphatase (n-C18:0) (rxn09106_c0), EC 3.1.3.27
   H2O + Phosphatidylglycerophosphate dioctadecanoyl -> Phosphate + H+ + Phosphatidylglycerol dioctadecanoyl  (cytosol)
   Genes: CONE_RS01400

8. Phosphatidylserine syntase (n-C18:0) (rxn09210_c0), EC 2.7.8.8
   L-Serine + CDP-1,2-dioctadecanoylglycerol -> CMP + 2 H+ + phosphatidylserine dioctadecanoyl  (cytosol)

9. Phosphatidylserine decarboxylase (n-C18:0) (rxn09202_c0), EC 4.1.1.65
   2 H+ + phosphatidylserine dioctadecanoyl -> CO2 + phosphatidylethanolamine dioctadecanoyl  (cytosol)

10. glycerol-3-phosphate acyltransferase (C12:0) (rxn08546_c0), EC 2.3.1.15
   Glycerol-3-phosphate + Dodecanoyl-ACP -> ACP + 1-dodecanoyl-sn-glycerol 3-phosphate  (cytosol)
   Genes: CONE_RS02310 and CONE_RS01350

11. 1-tetradecanoyl-sn-glycerol 3-phosphate O-acyltransferase (n-C12:0) (rxn08083_c0), EC 2.3.1.51
   H+ + Dodecanoyl-ACP + 1-dodecanoyl-sn-glycerol 3-phosphate -> ACP + 1,2-didodecanoyl-sn-glycerol 3-phosphate  (cytosol)
   Genes: CONE_RS02820

12. CDP-diacylglycerol synthetase (n-C12:0) (rxn08306_c0), EC 2.7.7.41
   CTP + 1,2-didodecanoyl-sn-glycerol 3-phosphate <-> PPi + H+ + CDP-1,2-didodecanoylglycerol  (cytosol)
   Genes: CONE_RS01640

13. Phosphatidylglycerol synthase (n-C12:0) (rxn09108_c0), EC 2.7.8.5
   Glycerol-3-phosphate + CDP-1,2-didodecanoylglycerol <-> CMP + Phosphatidylglycerophosphate didodecanoyl  (cytosol)
   Genes: CONE_RS00935

14. phosphatidylglycerol phosphate phosphatase (n-C14:0) (rxn09101_c0), EC 3.1.3.27
   H2O + Phosphatidylglycerophosphate didodecanoyl -> Phosphate + H+ + Phosphatidylglycerol didodecanoyl  (cytosol)
   Genes: CONE_RS01400

15. glycerol-3-phosphate acyltransferase (C14:0) (rxn08547_c0), EC 2.3.1.15
   Glycerol-3-phosphate + Myristoyl-ACP -> ACP + 1-tetradecanoyl-sn-glycerol 3-phosphate  (cytosol)
   Genes: CONE_RS02310 and CONE_RS01350

16. 1-tetradecanoyl-sn-glycerol 3-phosphate O-acyltransferase (n-C14:0) (rxn08084_c0), EC 2.3.1.51
   H+ + Myristoyl-ACP + 1-tetradecanoyl-sn-glycerol 3-phosphate -> ACP + 1,2-ditetradecanoyl-sn-glycerol 3-phosphate  (cytosol)
   Genes: CONE_RS02820

17. CDP-diacylglycerol synthetase (n-C14:0) (rxn08307_c0), EC 2.7.7.41
   CTP + 1,2-ditetradecanoyl-sn-glycerol 3-phosphate <-> PPi + H+ + CDP-1,2-ditetradecanoylglycerol  (cytosol)
   Genes: CONE_RS01640

18. Phosphatidylglycerol synthase (n-C14:0) (rxn09109_c0), EC 2.7.8.5
   Glycerol-3-phosphate + CDP-1,2-ditetradecanoylglycerol <-> CMP + Phosphatidylglycerophosphate ditetradecanoyl  (cytosol)
   Genes: CONE_RS00935

19. phosphatidylglycerol phosphate phosphatase (n-C14:0) (rxn09102_c0), EC 3.1.3.27
   H2O + Phosphatidylglycerophosphate ditetradecanoyl -> Phosphate + H+ + Phosphatidylglycerol ditetradecanoyl  (cytosol)
   Genes: CONE_RS01400

20. glycerol-3-phosphate acyltransferase (C18:1) (rxn08552_c0), EC 2.3.1.15
   2 H+ + Glycerol-3-phosphate + Octadecenoyl-ACP -> ACP + 1-octadec-11-enoyl-sn-glycerol 3-phosphate  (cytosol)
   Genes: CONE_RS02310 and CONE_RS01350

21. 1-octadec-7-enoyl-sn-glycerol 3-phosphate O-acyltransferase (n-C18:1) (rxn08089_c0), EC 2.3.1.51
   H+ + Octadecenoyl-ACP + 1-octadec-11-enoyl-sn-glycerol 3-phosphate -> ACP + 1,2-dioctadec-11-enoyl-sn-glycerol 3-phosphate  (cytosol)
   Genes: CONE_RS02820

22. CDP-diacylglycerol synthetase (n-C18:1) (rxn08312_c0), EC 2.7.7.41
   CTP + 1,2-dioctadec-11-enoyl-sn-glycerol 3-phosphate <-> PPi + H+ + CDP-1,2-dioctadec-11-enoylglycerol  (cytosol)
   Genes: CONE_RS01640

23. Phosphatidylglycerol synthase (n-C18:1) (rxn09114_c0), EC 2.7.8.5
   Glycerol-3-phosphate + CDP-1,2-dioctadec-11-enoylglycerol <-> CMP + Phosphatidylglycerophosphate dioctadec-11-enoyl  (cytosol)
   Genes: CONE_RS00935

24. phosphatidylglycerol phosphate phosphatase (n-C18:1) (rxn09107_c0), EC 3.1.3.27
   H2O + Phosphatidylglycerophosphate dioctadec-11-enoyl -> Phosphate + H+ + Phosphatidylglycerol dioctadec-11-enoyl  (cytosol)
   Genes: CONE_RS01400

25. glycerol-3-phosphate acyltransferase (C14:1) (rxn08548_c0), EC 2.3.1.15
   2 H+ + Glycerol-3-phosphate + Tetradecenoyl-ACP -> ACP + 1-tetradec-7-enoyl-sn-glycerol 3-phosphate  (cytosol)
   Genes: CONE_RS02310 and CONE_RS01350

26. 1-tetradec-7-enoyl-sn-glycerol 3-phosphate O-acyltransferase (n-C14:1) (rxn08085_c0), EC 2.3.1.51
   H+ + Tetradecenoyl-ACP + 1-tetradec-7-enoyl-sn-glycerol 3-phosphate -> ACP + 1,2-ditetradec-7-enoyl-sn-glycerol 3-phosphate  (cytosol)
   Genes: CONE_RS02820

27. CDP-diacylglycerol synthetase (n-C14:1) (rxn08308_c0), EC 2.7.7.41
   CTP + 1,2-ditetradec-7-enoyl-sn-glycerol 3-phosphate <-> PPi + H+ + CDP-1,2-ditetradec-7-enoylglycerol  (cytosol)
   Genes: CONE_RS01640

28. Phosphatidylglycerol synthase (n-C14:1) (rxn09110_c0), EC 2.7.8.5
   Glycerol-3-phosphate + CDP-1,2-ditetradec-7-enoylglycerol <-> CMP + Phosphatidylglycerophosphate ditetradec-7-enoyl  (cytosol)
   Genes: CONE_RS00935

29. phosphatidylglycerol phosphate phosphatase (n-C14:1) (rxn09103_c0), EC 3.1.3.27
   H2O + Phosphatidylglycerophosphate ditetradec-7-enoyl -> Phosphate + H+ + Phosphatidylglycerol ditetradec-7-enoyl  (cytosol)
   Genes: CONE_RS01400

30. glycerol-3-phosphate acyltransferase (C16:1) (rxn08550_c0), EC 2.3.1.15
   2 H+ + Glycerol-3-phosphate + Hexadecenoyl-ACP -> ACP + 1-hexadec-9-enoyl-sn-glycerol 3-phosphate  (cytosol)
   Genes: CONE_RS02310 and CONE_RS01350

31. 1-hexadec-7-enoyl-sn-glycerol 3-phosphate O-acyltransferase (n-C16:1) (rxn08087_c0), EC 2.3.1.51
   H+ + Hexadecenoyl-ACP + 1-hexadec-9-enoyl-sn-glycerol 3-phosphate -> ACP + 1,2-dihexadec-9-enoyl-sn-glycerol 3-phosphate  (cytosol)
   Genes: CONE_RS02820

32. CDP-diacylglycerol synthetase (n-C16:1) (rxn08310_c0), EC 2.7.7.41
   CTP + 1,2-dihexadec-9-enoyl-sn-glycerol 3-phosphate <-> PPi + H+ + CDP-1,2-dihexadec-9-enoylglycerol  (cytosol)
   Genes: CONE_RS01640

33. Phosphatidylglycerol synthase (n-C16:1) (rxn09112_c0), EC 2.7.8.5
   Glycerol-3-phosphate + CDP-1,2-dihexadec-9-enoylglycerol <-> CMP + Phosphatidylglycerophosphate dihexadec-9-enoyl  (cytosol)
   Genes: CONE_RS00935

34. phosphatidylglycerol phosphate phosphatase (n-C16:1) (rxn09105_c0), EC 3.1.3.27
   H2O + Phosphatidylglycerophosphate dihexadec-9-enoyl -> Phosphate + H+ + Phosphatidylglycerol dihexadec-9-enoyl  (cytosol)
   Genes: CONE_RS01400

35. glycerol-3-phosphate acyltransferase (C16:0) (rxn08549_c0), EC 2.3.1.15
   2 H+ + Glycerol-3-phosphate + Palmitoyl-ACP -> ACP + 1-hexadecanoyl-sn-glycerol 3-phosphate  (cytosol)
   Genes: CONE_RS02310 and CONE_RS01350

36. 1-hexadecanoyl-sn-glycerol 3-phosphate O-acyltransferase (n-C16:0) (rxn08086_c0), EC 2.3.1.51
   H+ + Palmitoyl-ACP + 1-hexadecanoyl-sn-glycerol 3-phosphate -> ACP + 1,2-dihexadecanoyl-sn-glycerol 3-phosphate  (cytosol)
   Genes: CONE_RS02820

37. CDP-diacylglycerol synthetase (n-C16:0) (rxn08309_c0), EC 2.7.7.41
   CTP + 1,2-dihexadecanoyl-sn-glycerol 3-phosphate <-> PPi + H+ + CDP-1,2-dihexadecanoylglycerol  (cytosol)
   Genes: CONE_RS01640

38. Phosphatidylglycerol synthase (n-C16:0) (rxn09111_c0), EC 2.7.8.5
   Glycerol-3-phosphate + CDP-1,2-dihexadecanoylglycerol <-> CMP + Phosphatidylglycerophosphate dihexadecanoyl  (cytosol)
   Genes: CONE_RS00935

39. phosphatidylglycerol phosphate phosphatase (n-C16:0) (rxn09104_c0), EC 3.1.3.27
   H2O + Phosphatidylglycerophosphate dihexadecanoyl -> Phosphate + H+ + Phosphatidylglycerol dihexadecanoyl  (cytosol)
   Genes: CONE_RS01400